Taurine biosynthesis in Cotesia congregata

Class: Organosulfur biosynthesis. Proteins placed by automatic annotation (unreviewed entries).

Sub-pathway: hypotaurine from L-cysteine
Step 1 of 2: cysteine dioxygenase (EC 1.13.11.20). Genes: HICCMSTLAB_LOCUS1786 (A0A8J2EK85)
  L-cysteine + O2 = 3-sulfino-L-alanine + H(+) [RHEA:20441]
